Organism: Oryza sativa Japonica Group
Source: MapMan bin assignment (MapMan store resource 541)

Genes assigned to this bin (2):
- LOC4334369 (E3 ubiquitin-protein ligase RHF2A)
- LOC9270248 (E3 ubiquitin-protein ligase RHF2A)

MapMan bin: Plant reproduction > gametogenesis > E3 ubiquitin protein ligase (RHF)
Identifier: 28.2.1
Parent bin: Plant reproduction > gametogenesis
